LPS lipid A biosynthesis in Lacibacter luteus

Class: Bacterial outer membrane biogenesis. Proteins placed by automatic annotation (unreviewed entries).

Member: UDP-3-O-(3-hydroxymyristoyl)glucosamine N-acyltransferase (EC 2.3.1.191). Genes: lpxD (ESA94_17995, A0A4Q1CF63)
  a UDP-3-O-[(3R)-3-hydroxyacyl]-alpha-D-glucosamine + a (3R)-hydroxyacyl-[ACP] = a UDP-2-N,3-O-bis[(3R)-3-hydroxyacyl]-alpha-D-glucosamine + holo-[ACP] + H(+) [RHEA:53836]
